One subsystem of Gut microbiome atlas model msp_1568, a genome-scale metabolic model of unclassified Prevotella (metagenomic species pangenome msp_1568): 3 reactions.
The model file names no subsystems; reactions are grouped by the subsystem or pathway that their identifiers have in BiGG, VMH, KEGG or MetaCyc, so a group may be only a fragment of its pathway.

1. 1-Alkyl-2-acetyl-sn-glycero-3-phosphocholine acetohydrolase, EC 3.1.1.47
   H2O + 2-Acetyl-1-alkyl-sn-glycero-3-phosphocholine => Acetate + H+ + 1-Alkyl-sn-glycero-3-phosphocholine  (cytosol)

2. Acetyl-CoA:1-alkyl-sn-glycero-3-phosphate 2-O-acetyltransferase, EC 2.3.1.51
   Acyl-CoA + 1-Alkyl-sn-glycero-3-phosphate => CoA + 2-Acyl-1-alkyl-sn-glycero-3-phosphate  (cytosol)

3. Plasmenylethanolamine ethanolamine phosphohydrolase, EC 3.1.4.3
   H2O + H+ + Plasmenylethanolamine => Phosphoethanolamine + 1-Alkenyl-2-acylglycerol  (cytosol)

Subsystem: Ether lipid metabolism